Insulin signaling pathway - Buteo buteo (common buzzard)
KEGG pathway bbut04910
Organism: Buteo buteo (common buzzard) (Eukaryotes > Animals > Birds > Accipitriformes)
Projected from a reference pathway through KEGG orthologs, so not all of it need apply to this organism.
Only part of this genome's gene assignments is listed here.
Class: Organismal Systems > Endocrine system

Insulin binding to its receptor results in the tyrosine phosphorylation of insulin receptor substrates (IRS) by the insulin receptor tyrosine kinase (INSR). This allows association of IRSs with the regulatory subunit of phosphoinositide 3-kinase (PI3K). PI3K activates 3-phosphoinositide-dependent protein kinase 1 (PDK1), which activates Akt, a serine kinase. Akt in turn deactivates glycogen synthase kinase 3 (GSK-3), leading to activation of glycogen synthase (GYS) and thus glycogen synthesis. Activation of Akt also results in the translocation of GLUT4 vesicles from their intracellular pool to the plasma membrane, where they allow uptake of glucose into the cell. Akt also leads to mTOR-mediated activation of protein synthesis by eIF4 and p70S6K. The translocation of GLUT4 protein is also elicited through the CAP/Cbl/TC10 pathway, once Cbl is phosphorylated by INSR. Other signal transduction proteins interact with IRS including GRB2. GRB2 is part of the cascade including SOS, RAS, RAF and MEK that leads to activation of mitogen-activated protein kinase (MAPK) and mitogenic responses in the form of gene transcription. SHC is another substrate of INSR. When tyrosine phosphorylated, SHC associates with GRB2 and can thus activate the RAS/MAPK pathway independently of IRS-1.

Interactions and regulation (reference wiring, genes placed by orthology):
* SORBS1 binds FLOT1/FLOT2.
* RAPGEF1 binds CBL/CBLB.
* RAPGEF1 activates RHOQ.
* CRK/CRKL activates RHOQ.
* EXOC7 binds RHOQ.
* SOCS1 group (SOCS1, SOCS2, SOCS3, SOCS4) inhibits INSR by dephosphorylation.
* INSR activates SH2B2, CBL/CBLB, SHC1 group (SHC1, SHC2, SHC3, SHC4) and IRS1/IRS4/IRS2 by phosphorylation.
* SH2B2 activates and inhibits CBL/CBLB.
* IRS1/IRS4/IRS2 activates GRB2 and PIK3CD group (PIK3CD, PIK3CA, PIK3CB, PIK3R1, PIK3R3, PIK3R2).
* PIK3CD group activates PRKCZ/PRKCI, PDPK1 and the complex of RPTOR + MTOR via Phosphatidylinositol-3,4,5-trisphosphate.
* PRKCZ/PRKCI acts indirectly on SREBF1.
* SREBF1 indirectly activates ACACA/ACACB, FASN and GCK.
* PDPK1 activates AKT2/AKT1/AKT3 and RPS6KB1/RPS6KB2 by phosphorylation.
* PDPK1 activates PRKCZ/PRKCI by phosphorylation.
* AKT2/AKT1/AKT3 activates PDE3B and the complex of RPTOR + MTOR by phosphorylation.
* AKT2/AKT1/AKT3 inhibits FOXO1, GSK3B, BAD and TSC2 by phosphorylation.
* AKT2/AKT1/AKT3 acts indirectly on PPP1CC group (PPP1CC, PPP1CB, PPP1CA, PPP1R3C, PPP1R3B, PPP1R3A, 142036614 [PPP1R3], 142038210 [PPP1R3]).
* GSK3B inhibits GYS2 by phosphorylation.
* GYS2 activates Starch.
* FOXO1 dissociates from PPARGC1A.
* FOXO1 induces expression of G6PC2/G6PC3/G6PC1 and PCK1.
* PPP1CC group inhibits PHKG1 group (PHKG1, CALM3, CALM1, CALM2, CALML4, PHKA2, PHKB, PHKA1, 142030520 [CALM]) by dephosphorylation.
* PPP1CC group activates GYS2 by dephosphorylation.
* PHKG1 group activates PYGL/PYGB/PYGM by phosphorylation.
* PYGL/PYGB/PYGM inhibits Starch.
* PDE3B inhibits 3',5'-Cyclic AMP.
* 3',5'-Cyclic AMP activates PRKACB group (PRKACB, PRKAR2B, PRKAR1A, PRKAR2A, PRKAR1B, 142029950 [PKA]).
* PRKACB group activates LIPE by phosphorylation.
* The complex of RPTOR + MTOR activates RPS6KB1/RPS6KB2 by phosphorylation.
* The complex of RPTOR + MTOR inhibits EIF4EBP1 by phosphorylation.
* RPS6KB1/RPS6KB2 activates RPS6.
* GRB2 activates SOS2/SOS1.
* SOS2/SOS1 activates HRAS/KRAS/NRAS.
* HRAS/KRAS/NRAS activates BRAF/RAF1.
* BRAF/RAF1 activates MAP2K1/MAP2K2 by phosphorylation.
* MAP2K1/MAP2K2 activates MAPK1 by phosphorylation.
* MAPK1 activates MKNK1/MKNK2 by phosphorylation.
* SHC1 group activates GRB2.
* PTPN1 inhibits INSR and IRS1/IRS4/IRS2 by dephosphorylation.
* INPPL1/142043158 [SHIP2] inhibits Phosphatidylinositol-3,4,5-trisphosphate.
* PRKAA1 group (PRKAA1, PRKAA2, PRKAB2, PRKAB1, PRKAG3, PRKAG2, PRKAG1) inhibits ACACA/ACACB by phosphorylation.
* INS activates INSR.
* MAPK8/MAPK9/142033781 [JNK] inhibits IRS1/IRS4/IRS2 by phosphorylation.
* IKBKB inhibits IRS1/IRS4/IRS2 by phosphorylation.
* PTPRF inhibits INSR and IRS1/IRS4/IRS2 by dephosphorylation.
* PTPRF acts indirectly on SHC1 group.
* The complex of TSC2 + TSC1 inhibits RHEB.
* RHEB activates the complex of RPTOR + MTOR.

Genes:
* FASN (142038574): fatty acid synthase, animal type [K00665; EC 2.3.1.85]
* PYGL (142031785): glycogen phosphorylase [K00688; EC 2.4.1.1]
* PYGB (142037803): glycogen phosphorylase [K00688; EC 2.4.1.1]
* PYGM (142045568): glycogen phosphorylase [K00688; EC 2.4.1.1]
* GYS2 (142041785): glycogen synthase [K00693; EC 2.4.1.11]
* PHKG1 (142033036): phosphorylase kinase gamma subunit [K00871; EC 2.7.11.19]
* PIK3CD (142030878): phosphatidylinositol 4,5-bisphosphate 3-kinase catalytic subunit delta isoform isoform X1 [K00922; EC 2.7.1.153]
* PIK3CA (142032606): phosphatidylinositol 4,5-bisphosphate 3-kinase catalytic subunit alpha isoform [K00922; EC 2.7.1.153]
* PIK3CB (142032803): phosphatidylinositol 4,5-bisphosphate 3-kinase catalytic subunit beta isoform [K00922; EC 2.7.1.153]
* G6PC2 (142031304): glucose-6-phosphatase [K01084; EC 3.1.3.9]
* G6PC3 (142035062): glucose-6-phosphatase [K01084; EC 3.1.3.9]
* G6PC1 (142035112): glucose-6-phosphatase [K01084; EC 3.1.3.9]
* PCK1 (142028747): phosphoenolpyruvate carboxykinase (GTP) [K01596; EC 4.1.1.32]
* ACACB (142037137): acetyl-CoA carboxylase / biotin carboxylase 2 [K01946; EC 6.4.1.2, 6.3.4.14, 2.1.3.15]
* BAD (142045630): bcl2-associated agonist of cell death [K02158]
* CALM3 (142026541): calmodulin [K02183]
* 142030520: calmodulin [K02183]
* CALM1 (142032004): calmodulin [K02183]
* CALM2 (142037991): calmodulin [K02183]
* CALML4 (142038452): calmodulin [K02183]
* PIK3R1 (142026878): phosphatidylinositol 3-kinase regulatory subunit alpha isoform X1 [K02649]
* PIK3R3 (142035176): phosphatidylinositol 3-kinase regulatory subunit gamma isoform X1 [K02649]
* PIK3R2 (142035664): phosphatidylinositol 3-kinase regulatory subunit beta [K02649]
* HRAS (142040231): GTPase HRas [K02833]
* RPS6 (142026556): small subunit ribosomal protein S6e [K02991]
* GSK3B (142033878): glycogen synthase kinase 3 beta [K03083; EC 2.7.11.26]
* SOS2 (142031778): son of sevenless [K03099]
* SOS1 (142039886): son of sevenless [K03099]
* 142029950: protein kinase A [K04345; EC 2.7.11.11]
* PRKACB (142036105): protein kinase A [K04345; EC 2.7.11.11]
* GRB2 (142038772): growth factor receptor-bound protein 2 [K04364]
* BRAF (142042257): B-Raf proto-oncogene serine/threonine-protein kinase [K04365; EC 2.7.11.1]
* RAF1 (142042785): RAF proto-oncogene serine/threonine-protein kinase isoform X1 [K04366; EC 2.7.11.1]
* MAP2K1 (142038822): dual specificity mitogen-activated protein kinase kinase 1 isoform X1 [K04368; EC 2.7.12.2]
* MAP2K2 (142035723): dual specificity mitogen-activated protein kinase kinase 2 isoform X1 [K04369; EC 2.7.12.2]
* MAPK1 (142037300): mitogen-activated protein kinase 1 [K04371; EC 2.7.11.24]
* MKNK1 (142035186): MAP kinase interacting serine/threonine kinase [K04372; EC 2.7.11.1]
* MKNK2 (142035751): MAP kinase interacting serine/threonine kinase [K04372; EC 2.7.11.1]
* CRK (142033050): C-crk adapter molecule crk [K04438]
* CRKL (142037336): C-crk adapter molecule crk [K04438]
* MAPK8 (142030202): mitogen-activated protein kinase 8 isoform X1 [K04440; EC 2.7.11.24]
* 142033781: mitogen-activated protein kinase 8/9/10 (c-Jun N-terminal kinase) [K04440; EC 2.7.11.24]
* MAPK9 (142044440): mitogen-activated protein kinase 9 isoform X1 [K04440; EC 2.7.11.24]
* AKT2 (142027425): RAC-beta serine/threonine-protein kinase [K04456; EC 2.7.11.1]
* AKT1 (142031890): RAC-alpha serine/threonine-protein kinase isoform X1 [K04456; EC 2.7.11.1]
* AKT3 (142038121): RAC-gamma serine/threonine-protein kinase isoform X1 [K04456; EC 2.7.11.1]
* INS (142039922): insulin [K04526]
* INSR (142035675): insulin receptor [K04527; EC 2.7.10.1]
* RPS6KB1 (142033182): ribosomal protein S6 kinase beta [K04688; EC 2.7.11.1]
* RPS6KB2 (142040436): ribosomal protein S6 kinase beta [K04688; EC 2.7.11.1]
* SOCS1 (142045137): suppressor of cytokine signaling 1 [K04694]
* SOCS2 (142044931): suppressor of cytokine signaling 2 [K04695]
* SOCS3 (142038603): suppressor of cytokine signaling 3 [K04696]
* SOCS4 (142031812): suppressor of cytokine signaling 4 [K04697]
* CBL (142034211): E3 ubiquitin-protein ligase CBL isoform X1 [K04707; EC 2.3.2.27]
* PRKAR2B (142029798): cAMP-dependent protein kinase regulator [K04739]
* PRKAR1A (142038658): cAMP-dependent protein kinase regulator [K04739]
* PRKAR2A (142042934): cAMP-dependent protein kinase regulator [K04739]
* PRKAR1B (142045173): cAMP-dependent protein kinase regulator [K04739]
* PTPRF (142036137): receptor-type tyrosine-protein phosphatase F [K05695; EC 3.1.3.48]
* PTPN1 (142026288): tyrosine-protein phosphatase non-receptor type 1 [K05696; EC 3.1.3.48]
* PRKCI (142032590): protein kinase C iota type isoform X1 [K06069; EC 2.7.11.13]
* SORBS1 (142030162): sorbin and SH3 domain containing protein 1 [K06086]
* PPP1CC (142037166): serine/threonine-protein phosphatase PP1 catalytic subunit [K06269; EC 3.1.3.16]
* PPP1CB (142037992): serine/threonine-protein phosphatase PP1 catalytic subunit [K06269; EC 3.1.3.16]
* PPP1CA (142040435): serine/threonine-protein phosphatase PP1 catalytic subunit [K06269; EC 3.1.3.16]
* PDPK1 (142045375): 3-phosphoinositide-dependent protein kinase 1 isoform X1 [K06276; EC 2.7.11.1]
* RAPGEF1 (142044037): Rap guanine nucleotide exchange factor 1 [K06277]
* SHC1 (142037066): SHC-transforming protein 1 [K06279]
* IRS4 (142043024): insulin receptor substrate 2 [K07187]
* IRS2 (142044769): insulin receptor substrate 2 [K07187]
* LIPE (142025955): hormone-sensitive lipase [K07188; EC 3.1.1.79]
* PPP1R3C (142030658): protein phosphatase 1 regulatory subunit 3A/B/C/D/E [K07189]
* PPP1R3B (142031998): protein phosphatase 1 regulatory subunit 3A/B/C/D/E [K07189]
* 142036614: protein phosphatase 1 regulatory subunit 3A/B/C/D/E [K07189]
* 142038210: protein phosphatase 1 regulatory subunit 3A/B/C/D/E [K07189]
* PPP1R3A (142045487): protein phosphatase 1 regulatory subunit 3A/B/C/D/E [K07189]
* PHKA2 (142033516): phosphorylase kinase alpha/beta subunit [K07190]
* PHKB (142036709): phosphorylase kinase alpha/beta subunit [K07190]
* PHKA1 (142043016): phosphorylase kinase alpha/beta subunit [K07190]
* FLOT1 (142026321): flotillin [K07192]
* FLOT2 (142033103): flotillin [K07192]
* SH2B2 (142033002): SH2B adapter protein 2 [K07193]
* RHOQ (142037984): Ras homolog gene family, member Q [K07194]
* EXOC7 (142038800): exocyst complex component 7 [K07195]
* SREBF1 (142045192): sterol regulatory element-binding transcription factor 1 [K07197]
* PRKAA1 (142026436): 5'-AMP-activated protein kinase, catalytic alpha subunit [K07198; EC 2.7.11.31]
* PRKAA2 (142035263): 5'-AMP-activated protein kinase, catalytic alpha subunit [K07198; EC 2.7.11.31]
* PRKAB2 (142035843): 5'-AMP-activated protein kinase, regulatory beta subunit [K07199]
* PRKAB1 (142037405): 5'-AMP-activated protein kinase, regulatory beta subunit [K07199]
* PRKAG3 (142031358): 5'-AMP-activated protein kinase, regulatory gamma subunit [K07200]
* PRKAG2 (142039048): 5'-AMP-activated protein kinase, regulatory gamma subunit [K07200]
* PRKAG1 (142040981): 5'-AMP-activated protein kinase, regulatory gamma subunit [K07200]
* FOXO1 (142039596): forkhead box protein O1 [K07201]
* PPARGC1A (142029273): alpha peroxisome proliferator-activated receptor gamma coactivator 1-alpha [K07202]
* MTOR (142030900): serine/threonine-protein kinase mTOR [K07203; EC 2.7.11.1]
* RPTOR (142038625): regulatory associated protein of mTOR [K07204]
* EIF4EBP1 (142038237): eukaryotic translation initiation factor 4E binding protein 1 [K07205]
* TSC1 (142043882): tuberous sclerosis 1 [K07206]
* TSC2 (142045398): tuberous sclerosis 2 [K07207]
* RHEB (142038975): Ras homolog enriched in brain [K07208]
* IKBKB (142038201): inhibitor of nuclear factor kappa-B kinase subunit beta isoform X1 [K07209; EC 2.7.11.10]
* KRAS (142042037): GTPase KRas isoform X1 [K07827]
* NRAS (142043691): GTPase NRas isoform X1 [K07828]
* ACACA (142033205): acetyl-CoA carboxylase / biotin carboxylase 1 [K11262; EC 6.4.1.2, 6.3.4.14, 2.1.3.15]
* GCK (142038362): glucokinase [K12407; EC 2.7.1.2]
* PDE3B (142040305): cGMP-inhibited 3',5'-cyclic phosphodiesterase 3B isoform X1 [K13296; EC 3.1.4.17]
* INPPL1 (142041463): phosphatidylinositol-3,4,5-trisphosphate 5-phosphatase 2 [K15909; EC 3.1.3.86]
* 142043158: phosphatidylinositol-3,4,5-trisphosphate 5-phosphatase 2 [K15909; EC 3.1.3.86]
* IRS1 (142032770): insulin receptor substrate 1 [K16172]
* SHC2 (142035555): SHC-transforming protein 2 [K17447]
* SHC3 (142026542): SHC-transforming protein 3 [K17448]
* SHC4 (142038510): SHC-transforming protein 4 [K17449]
* TBC1D4 (142039498): TBC1 domain family member 4 [K17902]
* PRKCZ (142030819): protein kinase C zeta type isoform X1 [K18952; EC 2.7.11.13]
* CBLB (142033782): E3 ubiquitin-protein ligase CBL-B isoform X1 [K22517; EC 2.3.2.27]
